Lyases: carbon-sulfur lyases (EC 4.4) in the metabolic network seed_Seed107806_1 of Buchnera aphidicola subsp. Acyrthosiphon pisum (strain APS) (Acyrthosiphon pisum symbiotic bacterium)

- L-Cysteine hydrogen-sulfide-lyase (deaminating; pyruvate-forming) (rxn00566): L-cysteine + H2O => hydrogen sulfide + H(+) + pyruvate + NH4(+) [cytoplasm]. EC 4.4.1.28, 4.4.1.1, 4.4.1.13, 4.1.99.1
